Pathway: Cysteine and methionine metabolism - Halioxenophilus aromaticivorans
KEGG pathway haro00270
Organism: Halioxenophilus aromaticivorans (Prokaryotes > Bacteria > other Gammaproteobacteria > Halioxenophilus)
The steps and any description are KEGG's general ones. This genome's genes are matched to them by orthology.
Only part of this genome's gene assignments is listed here.
Class: Metabolism > Amino acid metabolism

[Cysteine biosynthesis, serine => cysteine (module M00021, complete in this genome)]
1) L-Serine <=> O-Acetyl-L-serine. L-Serine + Acetyl-CoA <=> O-Acetyl-L-serine + CoA (R00586, EC 2.3.1.30). Catalysed by serine O-acetyltransferase: R50071_05700, cysE_1 (R50071_10830), cysE_2 (R50071_12840).
2) O-Acetyl-L-serine + Hydrogen sulfide => L-Cysteine. O-Acetyl-L-serine + Hydrogen sulfide <=> L-Cysteine + Acetate (R00897, EC 2.5.1.47). Catalysed by cysteine synthase: cysK (R50071_40250).

[Methionine degradation (module M00035, partly present)]
1) L-Methionine => S-Adenosyl-L-methionine. Orthophosphate + Diphosphate + S-Adenosyl-L-methionine <=> ATP + L-Methionine + H2O (R00177, EC 2.5.1.6). Catalysed by S-adenosylmethionine synthetase: metK (R50071_04370).
2) S-Adenosyl-L-methionine => S-Adenosyl-L-homocysteine. Reaction R04858.
3) S-Adenosyl-L-homocysteine => L-Homocysteine. S-Adenosyl-L-homocysteine + H2O <=> Adenosine + L-Homocysteine (R00192, EC 3.13.2.1). Catalysed by adenosylhomocysteinase: ahcY (R50071_04380).
4) L-Serine + L-Homocysteine => L-Cystathionine. Reaction R01290.

[Further reactions]
- S-Adenosylmethioninamine => 5'-Methylthioadenosine. S-Adenosylmethioninamine + Putrescine <=> 5'-Methylthioadenosine + Spermidine (R01920, EC 2.5.1.16). Catalysed by spermidine synthase: speE (R50071_38050).
- 5'-Methylthioadenosine => S-Methyl-5-thio-D-ribose 1-phosphate. 5'-Methylthioadenosine + Orthophosphate <=> Adenine + S-Methyl-5-thio-D-ribose 1-phosphate (R01402, EC 2.4.2.28). Catalysed by 5'-methylthioadenosine phosphorylase: R50071_07060; purine-nucleoside/S-methyl-5'-thioadenosine phosphorylase / adenosine deaminase: pgeF (R50071_41800).
- 4-Phospho-L-aspartate => L-Aspartate 4-semialdehyde. L-Aspartate 4-semialdehyde + Orthophosphate + NADP+ <=> 4-Phospho-L-aspartate + NADPH + H+ (R02291, EC 1.2.1.11). Catalysed by aspartate-semialdehyde dehydrogenase: asd (R50071_25500).
- L-Homocysteine => L-Methionine. 5-Methyltetrahydrofolate + L-Homocysteine <=> Tetrahydrofolate + L-Methionine (R00946, EC 2.1.1.13). Catalysed by 5-methyltetrahydrofolate--homocysteine methyltransferase: metH (R50071_23350).
- 2-Oxobutanoate <=> (S)-2-Aminobutanoate. (S)-2-Aminobutanoate + 2-Oxoglutarate <=> 2-Oxobutanoate + L-Glutamate (R10991, EC 2.6.1.42). Catalysed by branched-chain amino acid aminotransferase: ilvE (R50071_43080).
- (S)-2-Aminobutanoate => gamma-L-Glutamyl-L-2-aminobutyrate. ATP + L-Glutamate + (S)-2-Aminobutanoate <=> ADP + Orthophosphate + gamma-L-Glutamyl-L-2-aminobutyrate (R10993, EC 6.3.2.2). Catalysed by glutamate---cysteine ligase: gshA (R50071_47870).
- O-Phospho-L-serine <=> 3-Phosphonooxypyruvate. O-Phospho-L-serine + 2-Oxoglutarate <=> 3-Phosphonooxypyruvate + L-Glutamate (R04173, EC 2.6.1.52). Catalysed by phosphoserine aminotransferase: R50071_26450.
- 3-Phosphonooxypyruvate <=> 3-Phospho-D-glycerate. 3-Phospho-D-glycerate + NAD+ <=> 3-Phosphonooxypyruvate + NADH + H+ (R01513, EC 1.1.1.95). Catalysed by D-3-phosphoglycerate dehydrogenase / 2-oxoglutarate reductase: serA (R50071_46880).
- O-Phospho-L-serine => L-Cysteine. O-Phospho-L-serine + Hydrogen sulfide <=> L-Cysteine + Orthophosphate (R07274, EC 2.5.1.47). Catalysed by cysteine synthase: cysK.
- O-Acetyl-L-serine => S-Sulfo-L-cysteine. O-Acetyl-L-serine + Thiosulfate <=> S-Sulfo-L-cysteine + Acetate (R03132, EC 2.5.1.144). Catalysed by S-sulfo-L-cysteine synthase (O-acetyl-L-serine-dependent): cysM (R50071_28170).

[Modules complete in this genome]
- Cysteine biosynthesis, serine => cysteine (M00021)
